Glycolysis in Paraurantiacibacter namhicola

Class: Carbohydrate degradation. Proteins placed by automatic annotation (unreviewed entries).

Sub-pathway: D-glyceraldehyde 3-phosphate and glycerone phosphate from D-glucose
Step 2 of 4: glucose-6-phosphate isomerase (EC 5.3.1.9). Genes: pgi (A6F65_01910, A0A1C7DA76)
  alpha-D-glucose 6-phosphate = beta-D-fructose 6-phosphate [RHEA:11816]
Step 3 of 4: diphosphate--fructose-6-phosphate 1-phosphotransferase (EC 2.7.1.90). Genes: pfp (A6F65_00223, A0A1C7D509)
  beta-D-fructose 6-phosphate + diphosphate = beta-D-fructose 1,6-bisphosphate + phosphate + H(+) [RHEA:13613]

Sub-pathway: D-glyceraldehyde 3-phosphate from glycerone phosphate
Step 1 of 1: triose-phosphate isomerase (EC 5.3.1.1). Genes: tpiA (A6F65_01767, A0A1C7D9L9)
  D-glyceraldehyde 3-phosphate = dihydroxyacetone phosphate [RHEA:18585]

Sub-pathway: pyruvate from D-glyceraldehyde 3-phosphate
Step 2 of 5: phosphoglycerate kinase (EC 2.7.2.3). Genes: pgk (A6F65_01549, A0A1C7D8P5)
  (2R)-3-phosphoglycerate + ATP = (2R)-3-phospho-glyceroyl phosphate + ADP [RHEA:14801]
Step 3 of 5: phosphoglycerate mutase (2,3-diphosphoglycerate-dependent) (EC 5.4.2.11); phosphoglycerate mutase (2,3-diphosphoglycerate-independent) (EC 5.4.2.12). Genes: gpmA (A6F65_00341, A0A1C7D5A6)
  (2R)-2-phosphoglycerate = (2R)-3-phosphoglycerate [RHEA:15901]
Step 4 of 5: phosphopyruvate hydratase (EC 4.2.1.11). Genes: eno (A6F65_01633, A0A1C7D994)
  (2R)-2-phosphoglycerate = phosphoenolpyruvate + H2O [RHEA:10164]
Step 5 of 5: pyruvate kinase (EC 2.7.1.40). Genes: ttuE (A6F65_00179, A0A1C7D4V2)
  pyruvate + ATP = phosphoenolpyruvate + ADP + H(+) [RHEA:18157]

Not placed at a step:
Other members. Genes: fda (A6F65_01551, A0A1C7D916)
